Pathway: Biotin metabolism - Granulicella mallensis
KEGG pathway gma00780
Organism: Granulicella mallensis (Prokaryotes > Bacteria > Acidobacteriota > Granulicella)
The steps and any description are KEGG's general ones. This genome's genes are matched to them by orthology.
Class: Metabolism > Metabolism of cofactors and vitamins

Biotin (vitamin H or vitamin B7) is the essential cofactor of biotin-dependent carboxylases, such as pyruvate carboxylase and acetyl-CoA carboxylase. Mammals cannot synthesize biotin, while in bacteria, fungi, and plants it is synthesized from pimelate thioester through different pathways. In E. coli and many organisms, pimelate thioester is derived from malonyl-ACP. The pathway starts with the methylation to malonyl-ACP methyl ester, followed by the fatty acid chain elongation cycle to form pimeloyl-ACP methyl ester, which is then demethylated to form pimeloyl-ACP. Pimeloyl-ACP is converted to biotin through the final four steps in the biotin bicyclic ring assembly, which are conserved among biotin-producing organisms. In B. subtilis, biotin is derived from pimeloyl-ACP formed by oxidative cleavage of long-chain acyl-ACPs. Some bacteria synthesize biotin from pimeloyl-CoA derived from pimelate. Biotin is covalently attached to biotin-dependent carboxylase by biotin protein ligase, also known as holocarboxylase synthase in mammals, to form an active holocarboxylase. After degradation of the biotinylated carboxylase into biocytin, it is further degraded by biotinidase to release free biotin, which is recycled in holocarboxylase synthesis. Biotin is catabolized by beta-oxidation of the valeric acid side chain or oxidation of sulfur in the heterocyclic ring.

Pimeloyl-ACP biosynthesis, BioC-BioH pathway, malonyl-ACP => pimeloyl-ACP (module M00572, partly present):
Step 1: Malonyl-[acyl-carrier protein] => Malonyl-[acp] methyl ester. Reaction R09543. No gene is listed for this step.
Step 2: Malonyl-[acp] methyl ester => 3-Ketoglutaryl-[acp] methyl ester. Malonyl-[acp] methyl ester + Malonyl-[acyl-carrier protein] <=> 3-Ketoglutaryl-[acp] methyl ester + CO2 + Acyl-carrier protein (R10115, EC 2.3.1.179). Catalysed by 3-oxoacyl-[acyl-carrier-protein] synthase II: AciX8_0346, AciX8_0977.
Step 3: 3-Ketoglutaryl-[acp] methyl ester => 3-Hydroxyglutaryl-[acp] methyl ester. 3-Ketoglutaryl-[acp] methyl ester + NADPH + H+ <=> 3-Hydroxyglutaryl-[acp] methyl ester + NADP+ (R10116, EC 1.1.1.100). Catalysed by 3-oxoacyl-[acyl-carrier protein] reductase: AciX8_0105, AciX8_0122, AciX8_0144, AciX8_0280, AciX8_0281, AciX8_0286, AciX8_0364, AciX8_0632, AciX8_0795, AciX8_1048, AciX8_1610, AciX8_1868, AciX8_2067, AciX8_2169, AciX8_2178.
Step 4: 3-Hydroxyglutaryl-[acp] methyl ester => Enoylglutaryl-[acp] methyl ester. 3-Hydroxyglutaryl-[acp] methyl ester <=> Enoylglutaryl-[acp] methyl ester + H2O (R10117, EC 4.2.1.59). Catalysed by 3-hydroxyacyl-[acyl-carrier-protein] dehydratase: AciX8_0366.
Step 5: Enoylglutaryl-[acp] methyl ester => Glutaryl-[acp] methyl ester. Enoylglutaryl-[acp] methyl ester + NADPH + H+ <=> Glutaryl-[acp] methyl ester + NADP+ (R10118, EC 1.3.1.10). Catalysed by enoyl-[acyl-carrier protein] reductase I: AciX8_2740.
Step 6: Glutaryl-[acp] methyl ester => 3-Ketopimeloyl-[acp] methyl ester. Glutaryl-[acp] methyl ester + Malonyl-[acyl-carrier protein] <=> 3-Ketopimeloyl-[acp] methyl ester + CO2 + Acyl-carrier protein (R10119, EC 2.3.1.179). Catalysed by 3-oxoacyl-[acyl-carrier-protein] synthase II: AciX8_0346, AciX8_0977.
Step 7: 3-Ketopimeloyl-[acp] methyl ester => 3-Hydroxypimeloyl-[acp] methyl ester. 3-Ketopimeloyl-[acp] methyl ester + NADPH + H+ <=> 3-Hydroxypimeloyl-[acp] methyl ester + NADP+ (R10120, EC 1.1.1.100). Catalysed by 3-oxoacyl-[acyl-carrier protein] reductase: AciX8_0105, AciX8_0122, AciX8_0144, AciX8_0280, AciX8_0281, AciX8_0286, AciX8_0364, AciX8_0632, AciX8_0795, AciX8_1048, AciX8_1610, AciX8_1868, AciX8_2067, AciX8_2169, AciX8_2178.
Step 8: 3-Hydroxypimeloyl-[acp] methyl ester => Enoylpimeloyl-[acp] methyl ester. 3-Hydroxypimeloyl-[acp] methyl ester <=> Enoylpimeloyl-[acp] methyl ester + H2O (R10121, EC 4.2.1.59). Catalysed by 3-hydroxyacyl-[acyl-carrier-protein] dehydratase: AciX8_0366.
Step 9: Enoylpimeloyl-[acp] methyl ester => Pimeloyl-[acyl-carrier protein] methyl ester. Enoylpimeloyl-[acp] methyl ester + NADPH + H+ <=> Pimeloyl-[acyl-carrier protein] methyl ester + NADP+ (R10122, EC 1.3.1.10). Catalysed by enoyl-[acyl-carrier protein] reductase I: AciX8_2740.
Step 10: Pimeloyl-[acyl-carrier protein] methyl ester => Pimeloyl-[acyl-carrier protein]. Reaction R09725. No gene is listed for this step.

Further reactions:
Dethiobiotin => Biotin. Dethiobiotin + Sulfur donor + 2 S-Adenosyl-L-methionine + 2 e- + 2 H+ <=> Biotin + 2 L-Methionine + 2 5'-Deoxyadenosine (R01078, EC 2.8.1.6). Catalysed by biotin synthase: AciX8_2359.
Biotin => Biotinyl-5'-AMP. ATP + Biotin <=> Diphosphate + Biotinyl-5'-AMP (R01074, EC 6.3.4.15). Catalysed by BirA family transcriptional regulator, biotin operon repressor / biotin---[acetyl-CoA-carboxylase] ligase: AciX8_4627.
Biotinyl-5'-AMP => Holo-[carboxylase]. Biotinyl-5'-AMP + Apo-[carboxylase] <=> AMP + Holo-[carboxylase] (R05145, EC 6.3.4.15). Catalysed by BirA family transcriptional regulator, biotin operon repressor / biotin---[acetyl-CoA-carboxylase] ligase: AciX8_4627.

Compounds on the reference map, across all species:
L-Lysine; Urea; Biotin; 7,8-Diaminononanoate; Pimeloyl-CoA; 8-Amino-7-oxononanoate; Malonyl-[acyl-carrier protein]; Biotinyl-CoA; Dethiobiotin; Pimelate; Biocytin; Biotinyl-5'-AMP; Holo-[carboxylase]; Malonyl-[acp] methyl ester; Pimeloyl-[acyl-carrier protein]; Pimeloyl-[acyl-carrier protein] methyl ester; 3-Ketoglutaryl-[acp] methyl ester; 3-Hydroxyglutaryl-[acp] methyl ester; Enoylglutaryl-[acp] methyl ester; Glutaryl-[acp] methyl ester; 3-Ketopimeloyl-[acp] methyl ester; 3-Hydroxypimeloyl-[acp] methyl ester; Enoylpimeloyl-[acp] methyl ester; Bisnorbiotin; Tetranorbiotin; Biotin sulfoxide; Biotin sulfone; Long-chain acyl-[acyl-carrier protein]; 8-Amino-7-(carboxyamino)nonanoate

Related pathways:
Fatty acid biosynthesis; Lysine degradation
